5-methoxycarbonylmethyl-2-thiouridine-tRNA biosynthesis in Trichoderma arundinaceum

Class: tRNA modification. Proteins placed by automatic annotation (unreviewed entries).

Member: molybdopterin-synthase adenylyltransferase (EC 2.7.7.80); molybdopterin synthase sulfurtransferase (EC 2.8.1.11). Genes: uba4 (TARUN_9491, A0A395N9G4)
  [molybdopterin-synthase sulfur-carrier protein]-C-terminal Gly-Gly + ATP + H(+) = [molybdopterin-synthase sulfur-carrier protein]-C-terminal Gly-Gly-AMP + diphosphate [RHEA:43616]
  [molybdopterin-synthase sulfur-carrier protein]-C-terminal Gly-Gly-AMP + S-sulfanyl-L-cysteinyl-[cysteine desulfurase] + AH2 = [molybdopterin-synthase sulfur-carrier protein]-C-terminal-Gly-aminoethanethioate + L-cysteinyl-[cysteine desulfurase] + A + AMP + 2 H(+) [RHEA:48612]
Member: tRNA carboxymethyluridine synthase (EC 2.3.1.311). Genes: TARUN_398 (A0A395P185)
  uridine(34) in tRNA + acetyl-CoA + S-adenosyl-L-methionine + H2O = 5-(carboxymethyl)uridine(34) in tRNA + 5'-deoxyadenosine + L-methionine + CoA + 2 H(+) [RHEA:61020]
Other members. Genes: NCS6 (TARUN_9893, A0A395N993), TARUN_9712 (A0A395NA40), TARUN_8258 (A0A395NCY5), TARUN_7794 (A0A395NEU2), TARUN_7202 (A0A395NGR6), URM1 (TARUN_5498, A0A395NKQ5), TARUN_5499 (A0A395NKX3)
